Organism: Vreelandella nanhaiensis. Proteins placed by automatic annotation (unreviewed entries).

Sub-pathway: IMP from 5-formamido-1-(5-phospho-D-ribosyl)imidazole-4-carboxamide
Step 1 of 1: IMP cyclohydrolase (EC 3.5.4.10); phosphoribosylaminoimidazolecarboxamide formyltransferase (EC 2.1.2.3). Genes: purH (ELY38_09880, A0A3S0YX53)
  IMP + H2O = 5-formamido-1-(5-phospho-D-ribosyl)imidazole-4-carboxamide [RHEA:18445]
  (6R)-10-formyltetrahydrofolate + 5-amino-1-(5-phospho-beta-D-ribosyl)imidazole-4-carboxamide = 5-formamido-1-(5-phospho-D-ribosyl)imidazole-4-carboxamide + (6S)-5,6,7,8-tetrahydrofolate [RHEA:22192]

Sub-pathway: N(1)-(5-phospho-D-ribosyl)glycinamide from 5-phospho-alpha-D-ribose 1-diphosphate
Step 1 of 2: amidophosphoribosyltransferase (EC 2.4.2.14). Genes: purF (ELY38_12640, A0A433KLR2)
  5-phospho-beta-D-ribosylamine + L-glutamate + diphosphate = 5-phospho-alpha-D-ribose 1-diphosphate + L-glutamine + H2O [RHEA:14905]
Step 2 of 2: phosphoribosylamine--glycine ligase (EC 6.3.4.13). Genes: purD (ELY38_08885, A0A3S0XWL6)
  5-phospho-beta-D-ribosylamine + glycine + ATP = N(1)-(5-phospho-beta-D-ribosyl)glycinamide + ADP + phosphate + H(+) [RHEA:17453]

Sub-pathway: N(2)-formyl-N(1)-(5-phospho-D-ribosyl)glycinamide from N(1)-(5-phospho-D-ribosyl)glycinamide (10-formyl THF route)
Step 1 of 1: phosphoribosylglycinamide formyltransferase 1 (EC 2.1.2.2). Genes: purN (ELY38_12570, A0A3S0YHY5)
  N(1)-(5-phospho-beta-D-ribosyl)glycinamide + (6R)-10-formyltetrahydrofolate = N(2)-formyl-N(1)-(5-phospho-beta-D-ribosyl)glycinamide + (6S)-5,6,7,8-tetrahydrofolate + H(+) [RHEA:15053]

Sub-pathway: 5-amino-1-(5-phospho-D-ribosyl)imidazole from N(2)-formyl-N(1)-(5-phospho-D-ribosyl)glycinamide
Step 1 of 2: phosphoribosylformylglycinamidine synthase (EC 6.3.5.3). Genes: purL (ELY38_18250, A0A433KFR2)
  N(2)-formyl-N(1)-(5-phospho-beta-D-ribosyl)glycinamide + L-glutamine + ATP + H2O = 2-formamido-N(1)-(5-O-phospho-beta-D-ribosyl)acetamidine + L-glutamate + ADP + phosphate + H(+) [RHEA:17129]
Step 2 of 2: phosphoribosylformylglycinamidine cyclo-ligase (EC 6.3.3.1). Genes: purM (ELY38_12565, A0A433KLP7)
  2-formamido-N(1)-(5-O-phospho-beta-D-ribosyl)acetamidine + ATP = 5-amino-1-(5-phospho-beta-D-ribosyl)imidazole + ADP + phosphate + H(+) [RHEA:23032]

Sub-pathway: 5-amino-1-(5-phospho-D-ribosyl)imidazole-4-carboxylate from 5-amino-1-(5-phospho-D-ribosyl)imidazole (N5-CAIR route)
Step 1 of 2: 5-(carboxyamino)imidazole ribonucleotide synthase (EC 6.3.4.18). Genes: purK (ELY38_00515, A0A3S1DU19)
  5-amino-1-(5-phospho-beta-D-ribosyl)imidazole + hydrogencarbonate + ATP = 5-carboxyamino-1-(5-phospho-D-ribosyl)imidazole + ADP + phosphate + 2 H(+) [RHEA:19317]
Step 2 of 2: 5-(carboxyamino)imidazole ribonucleotide mutase (EC 5.4.99.18). Genes: purE (ELY38_00520, A0A3S0WNX4)
  5-carboxyamino-1-(5-phospho-D-ribosyl)imidazole + H(+) = 5-amino-1-(5-phospho-D-ribosyl)imidazole-4-carboxylate [RHEA:13193]

Sub-pathway: 5-amino-1-(5-phospho-D-ribosyl)imidazole-4-carboxamide from 5-amino-1-(5-phospho-D-ribosyl)imidazole-4-carboxylate
Step 1 of 2: phosphoribosylaminoimidazolesuccinocarboxamide synthase (EC 6.3.2.6). Genes: purC (ELY38_18180, A0A3S0VZN3)
  5-amino-1-(5-phospho-D-ribosyl)imidazole-4-carboxylate + L-aspartate + ATP = (2S)-2-[5-amino-1-(5-phospho-beta-D-ribosyl)imidazole-4-carboxamido]succinate + ADP + phosphate + 2 H(+) [RHEA:22628]
Step 2 of 2: adenylosuccinate lyase (EC 4.3.2.2). Genes: ELY38_03815 (A0A3S0WAR4)
  (2S)-2-[5-amino-1-(5-phospho-beta-D-ribosyl)imidazole-4-carboxamido]succinate = 5-amino-1-(5-phospho-beta-D-ribosyl)imidazole-4-carboxamide + fumarate [RHEA:23920]
  N(6)-(1,2-dicarboxyethyl)-AMP = fumarate + AMP [RHEA:16853]

Sub-pathway: formate from 10-formyl-5,6,7,8-tetrahydrofolate
Step 1 of 1: formyltetrahydrofolate deformylase (EC 3.5.1.10). Genes: purU (ELY38_11285, A0A3S0W8H5), purU (ELY38_12450, A0A3S0YVH4)
  (6R)-10-formyltetrahydrofolate + H2O = (6S)-5,6,7,8-tetrahydrofolate + formate + H(+) [RHEA:19833]

Pathway: IMP biosynthesis via de novo pathway (purine metabolism) in Vreelandella nanhaiensis.
